A KEGG organism pathway
Organism: Endosymbiont of unidentified scaly snail isolate Monju (Prokaryotes > Bacteria > other Gammaproteobacteria > unclassified Gammaproteobacteria)
Genes are placed on KEGG's reference pathway by orthology. The organism may not use every step.

[Reaction sequence 1]
1) 3-Phospho-D-glycerate <=> 3-Phosphonooxypyruvate. 3-Phospho-D-glycerate + NAD+ <=> 3-Phosphonooxypyruvate + NADH + H+ (R01513, EC 1.1.1.95). Catalysed by D-3-phosphoglycerate dehydrogenase / 2-oxoglutarate reductase: serA (EBS_1050).
2) 3-Phosphonooxypyruvate <=> O-Phospho-L-serine. O-Phospho-L-serine + 2-Oxoglutarate <=> 3-Phosphonooxypyruvate + L-Glutamate (R04173, EC 2.6.1.52). Catalysed by phosphoserine aminotransferase: serC (EBS_1049).
3) O-Phospho-L-serine => L-Serine. O-Phospho-L-serine + H2O <=> L-Serine + Orthophosphate (R00582, EC 3.1.3.3). Catalysed by phosphoserine phosphatase: serB (EBS_2124).

[Reaction sequence 2]
1) Glycine + Lipoylprotein <=> [Protein]-S8-aminomethyldihydrolipoyllysine + CO2 (R03425, EC 1.4.4.2). Catalysed by glycine cleavage system P protein (glycine dehydrogenase) subunit 1: EBS_2320; glycine cleavage system P protein (glycine dehydrogenase) subunit 2: EBS_2318.
2) [Protein]-S8-aminomethyldihydrolipoyllysine + Tetrahydrofolate <=> Dihydrolipoylprotein + 5,10-Methylenetetrahydrofolate + Ammonia (R04125, EC 2.1.2.10). Catalysed by glycine cleavage system T protein (aminomethyltransferase): gcvT (EBS_2322).
3) Dihydrolipoylprotein => Lipoylprotein. Dihydrolipoylprotein + NAD+ <=> Lipoylprotein + NADH + H+ (R03815, EC 1.8.1.4). Catalysed by dihydrolipoyl dehydrogenase: EBS_0558, EBS_1470.
4) From the substrate of step 2: Glycine + Tetrahydrofolate => Ammonia + 5,10-Methylenetetrahydrofolate. Glycine + Tetrahydrofolate + NAD+ <=> 5,10-Methylenetetrahydrofolate + Ammonia + CO2 + NADH + H+ (R01221, EC 1.4.1.27). Catalysed by glycine cleavage system P protein (glycine dehydrogenase) subunit 1: EBS_2320; glycine cleavage system P protein (glycine dehydrogenase) subunit 2: EBS_2318; dihydrolipoyl dehydrogenase: EBS_0558, EBS_1470; glycine cleavage system T protein (aminomethyltransferase): gcvT; glycine cleavage system H protein: gcvH (EBS_2321).

[Reaction sequence 3 (genes listed for only part of it)]
1) L-Aspartate => 4-Phospho-L-aspartate. ATP + L-Aspartate <=> ADP + 4-Phospho-L-aspartate (R00480, EC 2.7.2.4). Catalysed by aspartate kinase: lysC (EBS_1419).
2) 4-Phospho-L-aspartate => L-Aspartate 4-semialdehyde. L-Aspartate 4-semialdehyde + Orthophosphate + NADP+ <=> 4-Phospho-L-aspartate + NADPH + H+ (R02291, EC 1.2.1.11). Catalysed by aspartate-semialdehyde dehydrogenase: asd (EBS_1228).
3) L-Aspartate 4-semialdehyde <=> L-Homoserine. L-Homoserine + NAD+ <=> L-Aspartate 4-semialdehyde + NADH + H+ (R01773, EC 1.1.1.3). Catalysed by homoserine dehydrogenase: hom (EBS_1598). Alternatively: L-Homoserine + NADP+ <=> L-Aspartate 4-semialdehyde + NADPH + H+ (R01775, EC 1.1.1.3). Catalysed by homoserine dehydrogenase: hom.
4) L-Homoserine => O-Phospho-L-homoserine. Reaction R01771. No gene is listed for this step.
5) O-Phospho-L-homoserine => L-Threonine. O-Phospho-L-homoserine + H2O <=> L-Threonine + Orthophosphate (R01466, EC 4.2.3.1). Catalysed by threonine synthase: thrC (EBS_0934).

[Further reactions]
Glycine <=> L-Serine. 5,10-Methylenetetrahydrofolate + Glycine + H2O <=> Tetrahydrofolate + L-Serine (R00945, EC 2.1.2.1). Catalysed by glycine hydroxymethyltransferase: glyA (EBS_0765).
L-Serine => Pyruvate. L-Serine <=> Pyruvate + Ammonia (R00220, EC 4.3.1.17, 4.3.1.19). Catalysed by L-serine dehydratase: sdaA (EBS_0985); threonine dehydratase: ilvA (EBS_2339).
Glycine <=> Glyoxylate. Glycine + 2-Oxoglutarate <=> Glyoxylate + L-Glutamate (R00372, EC 2.6.1.44). Catalysed by alanine-glyoxylate transaminase / serine-glyoxylate transaminase / serine-pyruvate transaminase: EBS_0809.
L-Threonine => 2-Oxobutanoate. L-Threonine <=> 2-Oxobutanoate + Ammonia (R00996, EC 4.3.1.19). Catalysed by threonine dehydratase: ilvA.
L-Serine <=> Hydroxypyruvate. L-Serine + Pyruvate <=> Hydroxypyruvate + L-Alanine (R00585, EC 2.6.1.51). Catalysed by alanine-glyoxylate transaminase / serine-glyoxylate transaminase / serine-pyruvate transaminase: EBS_0809.
L-Serine <=> Glycine. L-Serine + Glyoxylate <=> Hydroxypyruvate + Glycine (R00588, EC 2.6.1.45). Catalysed by alanine-glyoxylate transaminase / serine-glyoxylate transaminase / serine-pyruvate transaminase: EBS_0809.
L-Serine => Phosphatidylserine. CDP-diacylglycerol + L-Serine <=> CMP + Phosphatidylserine (R01800, EC 2.7.8.8). Catalysed by CDP-diacylglycerol---serine O-phosphatidyltransferase: pssA (EBS_1747).
L-Serine => L-Tryptophan. L-Serine + Indoleglycerol phosphate <=> L-Tryptophan + D-Glyceraldehyde 3-phosphate + H2O (R02722, EC 4.2.1.20). Catalysed by tryptophan synthase alpha chain: trpA (EBS_1223); tryptophan synthase beta chain: trpB (EBS_1224).
D-Glycerate <=> Hydroxypyruvate. D-Glycerate + NAD+ <=> Hydroxypyruvate + NADH + H+ (R01388, EC 1.1.1.29). Catalysed by glycerate dehydrogenase: hprA (EBS_1996).
D-Glycerate => 3-Phospho-D-glycerate. ATP + D-Glycerate <=> ADP + 3-Phospho-D-glycerate (R01514, EC 2.7.1.31). Catalysed by D-glycerate 3-kinase: EBS_0680.
2-Phospho-D-glycerate <=> 3-Phospho-D-glycerate (R01518, EC 5.4.2.12). Catalysed by 2,3-bisphosphoglycerate-independent phosphoglycerate mutase: EBS_0053.

This pathway is Glycine, serine and threonine metabolism - Endosymbiont of unidentified scaly snail isolate Monju.
KEGG pathway enm00260
Class: Metabolism > Amino acid metabolism

[Modules complete in this genome]
Serine biosynthesis, glycerate-3P => serine (M00020)
Glycine cleavage system (M00621)
